A KEGG organism pathway
Organism: Akkermansia biwaensis (Prokaryotes > Bacteria > Verrucomicrobiota > Akkermansia)
Projected from a reference pathway through KEGG orthologs, so not all of it need apply to this organism.

Reaction sequence 1:
1. Acetyl-[acyl-carrier protein] + Malonyl-[acyl-carrier protein] => Acetoacetyl-[acp]. Acetyl-[acyl-carrier protein] + Malonyl-[acyl-carrier protein] <=> Acetoacetyl-[acp] + CO2 + Acyl-carrier protein (R04355, EC 2.3.1.179). Catalysed by 3-oxoacyl-[acyl-carrier-protein] synthase II: Abiwalacus_04190.
2. Acetoacetyl-[acp] <=> (3R)-3-Hydroxybutanoyl-[acyl-carrier protein]. (3R)-3-Hydroxybutanoyl-[acyl-carrier protein] + NADP+ <=> Acetoacetyl-[acp] + NADPH + H+ (R04533, EC 1.1.1.100). Catalysed by 3-oxoacyl-[acyl-carrier protein] reductase: Abiwalacus_03970, fabG (Abiwalacus_11550).
3. (3R)-3-Hydroxybutanoyl-[acyl-carrier protein] <=> But-2-enoyl-[acyl-carrier protein]. (3R)-3-Hydroxybutanoyl-[acyl-carrier protein] <=> But-2-enoyl-[acyl-carrier protein] + H2O (R04428, EC 4.2.1.59). Catalysed by UDP-3-O-[3-hydroxymyristoyl] N-acetylglucosamine deacetylase / 3-hydroxyacyl-[acyl-carrier-protein] dehydratase: lpxC_fabZ (Abiwalacus_22720).
4. But-2-enoyl-[acyl-carrier protein] <=> Butyryl-[acp]. Butyryl-[acp] + NAD+ <=> But-2-enoyl-[acyl-carrier protein] + NADH + H+ (R04429, EC 1.3.1.9). Catalysed by enoyl-[acyl-carrier protein] reductase I: Abiwalacus_00990. Alternatively: Butyryl-[acp] + NADP+ <=> But-2-enoyl-[acyl-carrier protein] + NADPH + H+ (R04430, EC 1.3.1.10). Catalysed by enoyl-[acyl-carrier protein] reductase I: Abiwalacus_00990.
5. Butyryl-[acp] + Malonyl-[acyl-carrier protein] => 3-Oxohexanoyl-[acp]. Butyryl-[acp] + Malonyl-[acyl-carrier protein] <=> 3-Oxohexanoyl-[acp] + CO2 + Acyl-carrier protein (R04952, EC 2.3.1.179). Catalysed by 3-oxoacyl-[acyl-carrier-protein] synthase II: Abiwalacus_04190.
6. 3-Oxohexanoyl-[acp] <=> (3R)-3-Hydroxyhexanoyl-[acyl-carrier protein]. (3R)-3-Hydroxyhexanoyl-[acyl-carrier protein] + NADP+ <=> 3-Oxohexanoyl-[acp] + NADPH + H+ (R04953, EC 1.1.1.100). Catalysed by 3-oxoacyl-[acyl-carrier protein] reductase: Abiwalacus_03970, fabG.
7. (3R)-3-Hydroxyhexanoyl-[acyl-carrier protein] <=> trans-Hex-2-enoyl-[acp]. (3R)-3-Hydroxyhexanoyl-[acyl-carrier protein] <=> trans-Hex-2-enoyl-[acp] + H2O (R04954, EC 4.2.1.59). Catalysed by UDP-3-O-[3-hydroxymyristoyl] N-acetylglucosamine deacetylase / 3-hydroxyacyl-[acyl-carrier-protein] dehydratase: lpxC_fabZ.
8. trans-Hex-2-enoyl-[acp] <=> Hexanoyl-[acp]. Hexanoyl-[acp] + NAD+ <=> trans-Hex-2-enoyl-[acp] + NADH + H+ (R04955, EC 1.3.1.9). Catalysed by enoyl-[acyl-carrier protein] reductase I: Abiwalacus_00990. Alternatively: Hexanoyl-[acp] + NADP+ <=> trans-Hex-2-enoyl-[acp] + NADPH + H+ (R04956, EC 1.3.1.10). Catalysed by enoyl-[acyl-carrier protein] reductase I: Abiwalacus_00990.
9. Hexanoyl-[acp] + Malonyl-[acyl-carrier protein] => 3-Oxooctanoyl-[acp]. Hexanoyl-[acp] + Malonyl-[acyl-carrier protein] <=> 3-Oxooctanoyl-[acp] + CO2 + Acyl-carrier protein (R04957, EC 2.3.1.179). Catalysed by 3-oxoacyl-[acyl-carrier-protein] synthase II: Abiwalacus_04190.
10. 3-Oxooctanoyl-[acp] <=> (3R)-3-Hydroxyoctanoyl-[acyl-carrier protein]. (3R)-3-Hydroxyoctanoyl-[acyl-carrier protein] + NADP+ <=> 3-Oxooctanoyl-[acp] + NADPH + H+ (R04536, EC 1.1.1.100). Catalysed by 3-oxoacyl-[acyl-carrier protein] reductase: Abiwalacus_03970, fabG.
11. (3R)-3-Hydroxyoctanoyl-[acyl-carrier protein] <=> trans-Oct-2-enoyl-[acp]. (3R)-3-Hydroxyoctanoyl-[acyl-carrier protein] <=> trans-Oct-2-enoyl-[acp] + H2O (R04537, EC 4.2.1.59). Catalysed by UDP-3-O-[3-hydroxymyristoyl] N-acetylglucosamine deacetylase / 3-hydroxyacyl-[acyl-carrier-protein] dehydratase: lpxC_fabZ.
12. trans-Oct-2-enoyl-[acp] <=> Octanoyl-[acp]. Octanoyl-[acp] + NAD+ <=> trans-Oct-2-enoyl-[acp] + NADH + H+ (R04958, EC 1.3.1.9). Catalysed by enoyl-[acyl-carrier protein] reductase I: Abiwalacus_00990. Alternatively: Octanoyl-[acp] + NADP+ <=> trans-Oct-2-enoyl-[acp] + NADPH + H+ (R04959, EC 1.3.1.10). Catalysed by enoyl-[acyl-carrier protein] reductase I: Abiwalacus_00990.
13. Octanoyl-[acp] + Malonyl-[acyl-carrier protein] => 3-Oxodecanoyl-[acp]. Octanoyl-[acp] + Malonyl-[acyl-carrier protein] <=> 3-Oxodecanoyl-[acp] + CO2 + Acyl-carrier protein (R04960, EC 2.3.1.179). Catalysed by 3-oxoacyl-[acyl-carrier-protein] synthase II: Abiwalacus_04190.
14. 3-Oxodecanoyl-[acp] <=> (3R)-3-Hydroxydecanoyl-[acyl-carrier protein]. (3R)-3-Hydroxydecanoyl-[acyl-carrier protein] + NADP+ <=> 3-Oxodecanoyl-[acp] + NADPH (R04534, EC 1.1.1.100). Catalysed by 3-oxoacyl-[acyl-carrier protein] reductase: Abiwalacus_03970, fabG.
15. (3R)-3-Hydroxydecanoyl-[acyl-carrier protein] <=> trans-Dec-2-enoyl-[acp]. (3R)-3-Hydroxydecanoyl-[acyl-carrier protein] <=> trans-Dec-2-enoyl-[acp] + H2O (R04535, EC 4.2.1.59). Catalysed by UDP-3-O-[3-hydroxymyristoyl] N-acetylglucosamine deacetylase / 3-hydroxyacyl-[acyl-carrier-protein] dehydratase: lpxC_fabZ.
16. trans-Dec-2-enoyl-[acp] <=> Decanoyl-[acp]. Decanoyl-[acp] + NAD+ <=> trans-Dec-2-enoyl-[acp] + NADH + H+ (R04961, EC 1.3.1.9). Catalysed by enoyl-[acyl-carrier protein] reductase I: Abiwalacus_00990. Alternatively: Decanoyl-[acp] + NADP+ <=> trans-Dec-2-enoyl-[acp] + NADPH + H+ (R04962, EC 1.3.1.10). Catalysed by enoyl-[acyl-carrier protein] reductase I: Abiwalacus_00990.
17. Decanoyl-[acp] + Malonyl-[acyl-carrier protein] => 3-Oxododecanoyl-[acp]. Decanoyl-[acp] + Malonyl-[acyl-carrier protein] <=> 3-Oxododecanoyl-[acp] + CO2 + Acyl-carrier protein (R04963, EC 2.3.1.179). Catalysed by 3-oxoacyl-[acyl-carrier-protein] synthase II: Abiwalacus_04190.
18. 3-Oxododecanoyl-[acp] <=> (3R)-3-Hydroxydodecanoyl-[acyl-carrier protein]. (3R)-3-Hydroxydodecanoyl-[acyl-carrier protein] + NADP+ <=> 3-Oxododecanoyl-[acp] + NADPH + H+ (R04964, EC 1.1.1.100). Catalysed by 3-oxoacyl-[acyl-carrier protein] reductase: Abiwalacus_03970, fabG.
19. (3R)-3-Hydroxydodecanoyl-[acyl-carrier protein] <=> trans-Dodec-2-enoyl-[acp]. (3R)-3-Hydroxydodecanoyl-[acyl-carrier protein] <=> trans-Dodec-2-enoyl-[acp] + H2O (R04965, EC 4.2.1.59). Catalysed by UDP-3-O-[3-hydroxymyristoyl] N-acetylglucosamine deacetylase / 3-hydroxyacyl-[acyl-carrier-protein] dehydratase: lpxC_fabZ.
20. trans-Dodec-2-enoyl-[acp] <=> Dodecanoyl-[acyl-carrier protein]. Dodecanoyl-[acyl-carrier protein] + NAD+ <=> trans-Dodec-2-enoyl-[acp] + NADH + H+ (R04724, EC 1.3.1.9). Catalysed by enoyl-[acyl-carrier protein] reductase I: Abiwalacus_00990. Alternatively: Dodecanoyl-[acyl-carrier protein] + NADP+ <=> trans-Dodec-2-enoyl-[acp] + NADPH + H+ (R04725, EC 1.3.1.10). Catalysed by enoyl-[acyl-carrier protein] reductase I: Abiwalacus_00990.
21. Dodecanoyl-[acyl-carrier protein] + Malonyl-[acyl-carrier protein] => 3-Oxotetradecanoyl-[acp]. Dodecanoyl-[acyl-carrier protein] + Malonyl-[acyl-carrier protein] <=> 3-Oxotetradecanoyl-[acp] + CO2 + Acyl-carrier protein (R04726, EC 2.3.1.179). Catalysed by 3-oxoacyl-[acyl-carrier-protein] synthase II: Abiwalacus_04190.
22. 3-Oxotetradecanoyl-[acp] <=> (3R)-3-Hydroxytetradecanoyl-[acyl-carrier protein]. (3R)-3-Hydroxytetradecanoyl-[acyl-carrier protein] + NADP+ <=> 3-Oxotetradecanoyl-[acp] + NADPH + H+ (R04566, EC 1.1.1.100). Catalysed by 3-oxoacyl-[acyl-carrier protein] reductase: Abiwalacus_03970, fabG.
23. (3R)-3-Hydroxytetradecanoyl-[acyl-carrier protein] <=> trans-Tetradec-2-enoyl-[acp]. (3R)-3-Hydroxytetradecanoyl-[acyl-carrier protein] <=> trans-Tetradec-2-enoyl-[acp] + H2O (R04568, EC 4.2.1.59). Catalysed by UDP-3-O-[3-hydroxymyristoyl] N-acetylglucosamine deacetylase / 3-hydroxyacyl-[acyl-carrier-protein] dehydratase: lpxC_fabZ.
24. trans-Tetradec-2-enoyl-[acp] <=> Tetradecanoyl-[acp]. Tetradecanoyl-[acp] + NAD+ <=> trans-Tetradec-2-enoyl-[acp] + NADH + H+ (R04966, EC 1.3.1.9). Catalysed by enoyl-[acyl-carrier protein] reductase I: Abiwalacus_00990. Alternatively: Tetradecanoyl-[acp] + NADP+ <=> trans-Tetradec-2-enoyl-[acp] + NADPH + H+ (R04967, EC 1.3.1.10). Catalysed by enoyl-[acyl-carrier protein] reductase I: Abiwalacus_00990.
25. Tetradecanoyl-[acp] + Malonyl-[acyl-carrier protein] => 3-Oxohexadecanoyl-[acp]. Tetradecanoyl-[acp] + Malonyl-[acyl-carrier protein] <=> 3-Oxohexadecanoyl-[acp] + CO2 + Acyl-carrier protein (R04968, EC 2.3.1.179). Catalysed by 3-oxoacyl-[acyl-carrier-protein] synthase II: Abiwalacus_04190.
26. 3-Oxohexadecanoyl-[acp] <=> (3R)-3-Hydroxypalmitoyl-[acyl-carrier protein]. (3R)-3-Hydroxypalmitoyl-[acyl-carrier protein] + NADP+ <=> 3-Oxohexadecanoyl-[acp] + NADPH + H+ (R04543, EC 1.1.1.100). Catalysed by 3-oxoacyl-[acyl-carrier protein] reductase: Abiwalacus_03970, fabG.
27. (3R)-3-Hydroxypalmitoyl-[acyl-carrier protein] <=> trans-Hexadec-2-enoyl-[acp]. (3R)-3-Hydroxypalmitoyl-[acyl-carrier protein] <=> trans-Hexadec-2-enoyl-[acp] + H2O (R04544, EC 4.2.1.59). Catalysed by UDP-3-O-[3-hydroxymyristoyl] N-acetylglucosamine deacetylase / 3-hydroxyacyl-[acyl-carrier-protein] dehydratase: lpxC_fabZ.
28. trans-Hexadec-2-enoyl-[acp] <=> Hexadecanoyl-[acp]. Hexadecanoyl-[acp] + NAD+ <=> trans-Hexadec-2-enoyl-[acp] + NADH + H+ (R04969, EC 1.3.1.9). Catalysed by enoyl-[acyl-carrier protein] reductase I: Abiwalacus_00990. Alternatively: Hexadecanoyl-[acp] + NADP+ <=> trans-Hexadec-2-enoyl-[acp] + NADPH + H+ (R04970, EC 1.3.1.10). Catalysed by enoyl-[acyl-carrier protein] reductase I: Abiwalacus_00990.

Reaction sequence 2 (genes listed for only part of it):
1. Acetyl-CoA <=> Malonyl-CoA. Reaction R00742. No gene is listed for this step.
2. Malonyl-CoA => Malonyl-[acyl-carrier protein]. Malonyl-CoA + Acyl-carrier protein <=> CoA + Malonyl-[acyl-carrier protein] (R01626, EC 2.3.1.39). Catalysed by [acyl-carrier-protein] S-malonyltransferase: fabD (Abiwalacus_02530).
3. From the substrate of step 1: Acetyl-CoA => Acetyl-[acyl-carrier protein]. Reaction R01624. No gene is listed for this step.
4. Acetyl-[acyl-carrier protein] + Malonyl-[acyl-carrier protein] => Acetoacetyl-[acp]. Reaction R04355 (Abiwalacus_04190), as in step 1 of reaction sequence 1.
- Alternative to steps 3-4: Acetyl-CoA + Malonyl-[acyl-carrier protein] => Acetoacetyl-[acp]. Acetyl-CoA + Malonyl-[acyl-carrier protein] <=> Acetoacetyl-[acp] + CoA + CO2 (R10707, EC 2.3.1.180). Catalysed by 3-oxoacyl-[acyl-carrier-protein] synthase III: fabH (Abiwalacus_07380).

Further reactions:
- Acyl-[acyl-carrier protein] + Malonyl-[acyl-carrier protein] => 3-Oxoacyl-[acyl-carrier protein]. Acyl-[acyl-carrier protein] + Malonyl-[acyl-carrier protein] <=> 3-Oxoacyl-[acyl-carrier protein] + CO2 + Acyl-carrier protein (R02768, EC 2.3.1.179). Catalysed by 3-oxoacyl-[acyl-carrier-protein] synthase II: Abiwalacus_04190.
- 3-Oxoacyl-[acyl-carrier protein] <=> (3R)-3-Hydroxyacyl-[acyl-carrier protein]. (3R)-3-Hydroxyacyl-[acyl-carrier protein] + NADP+ <=> 3-Oxoacyl-[acyl-carrier protein] + NADPH + H+ (R02767, EC 1.1.1.100). Catalysed by 3-oxoacyl-[acyl-carrier protein] reductase: Abiwalacus_03970, fabG.
- (3R)-3-Hydroxyacyl-[acyl-carrier protein] <=> trans-2,3-Dehydroacyl-[acyl-carrier protein]. (3R)-3-Hydroxyacyl-[acyl-carrier protein] <=> trans-2,3-Dehydroacyl-[acyl-carrier protein] + H2O (R10208, EC 4.2.1.59). Catalysed by UDP-3-O-[3-hydroxymyristoyl] N-acetylglucosamine deacetylase / 3-hydroxyacyl-[acyl-carrier-protein] dehydratase: lpxC_fabZ.
- trans-2,3-Dehydroacyl-[acyl-carrier protein] <=> Acyl-[acyl-carrier protein]. Acyl-[acyl-carrier protein] + NAD+ <=> trans-2,3-Dehydroacyl-[acyl-carrier protein] + NADH + H+ (R01403, EC 1.3.1.9). Catalysed by enoyl-[acyl-carrier protein] reductase I: Abiwalacus_00990.
- trans-2,3-Dehydroacyl-[acyl-carrier protein] <=> Acyl-[acyl-carrier protein]. Acyl-[acyl-carrier protein] + NADP+ <=> trans-2,3-Dehydroacyl-[acyl-carrier protein] + NADPH + H+ (R01404, EC 1.3.1.10). Catalysed by enoyl-[acyl-carrier protein] reductase I: Abiwalacus_00990.
- Hexadecanoyl-[acp] + Malonyl-[acyl-carrier protein] => 3-Oxostearoyl-[acp]. Hexadecanoyl-[acp] + Malonyl-[acyl-carrier protein] <=> 3-Oxostearoyl-[acp] + Acyl-carrier protein + CO2 (R07762, EC 2.3.1.179). Catalysed by 3-oxoacyl-[acyl-carrier-protein] synthase II: Abiwalacus_04190.
- 3-Oxostearoyl-[acp] <=> (3R)-3-Hydroxyoctadecanoyl-[acyl-carrier protein]. 3-Oxostearoyl-[acp] + NADPH + H+ <=> (3R)-3-Hydroxyoctadecanoyl-[acyl-carrier protein] + NADP+ (R07763, EC 1.1.1.100). Catalysed by 3-oxoacyl-[acyl-carrier protein] reductase: Abiwalacus_03970, fabG.
- (2E)-Octadecenoyl-[acp] <=> Octadecanoyl-[acyl-carrier protein]. (2E)-Octadecenoyl-[acp] + NADH + H+ <=> Octadecanoyl-[acyl-carrier protein] + NAD+ (R07765, EC 1.3.1.9). Catalysed by enoyl-[acyl-carrier protein] reductase I: Abiwalacus_00990.

Other genes on the map:
- acpP (Abiwalacus_11430): acyl carrier protein [K02078]

The pathway described above: Fatty acid biosynthesis - Akkermansia biwaensis
KEGG pathway abiw00061
Class: Metabolism > Lipid metabolism

Modules complete in this genome:
- Fatty acid biosynthesis, elongation (M00083)
